Organism: Trifolium pratense
Source: MapMan bin assignment (PLAZA 5.0)

Genes assigned to this bin (2):
- TPR.G33503
- TPR.G27980

MapMan bin: RNA biosynthesis > RNA polymerase II-dependent transcription > transcription co-activation > MEDIATOR complex > middle module > component MED4
Identifier: 15.3.4.4.2.1
Parent bin: RNA biosynthesis > RNA polymerase II-dependent transcription > transcription co-activation > MEDIATOR complex > middle module
